Organism: Acinetobacter qingfengensis. Proteins placed by automatic annotation (unreviewed entries).

Sub-pathway: 2-hydroxy-3-oxobutyl phosphate from D-ribulose 5-phosphate
Step 1 of 1: 3,4-dihydroxy-2-butanone-4-phosphate synthase (EC 4.1.99.12). Genes: ribB (BJI46_03355, A0A1E7R507), ribB (BJI46_00745, A0A1E7RFD8)
  D-ribulose 5-phosphate = (2S)-2-hydroxy-3-oxobutyl phosphate + formate + H(+) [RHEA:18457]

Sub-pathway: 5-amino-6-(D-ribitylamino)uracil from GTP
Step 1 of 4: GTP cyclohydrolase II (EC 3.5.4.25). Genes: ribA (BJI46_01370, A0A1E7RFN9)
  GTP + 4 H2O = 2,5-diamino-6-hydroxy-4-(5-phosphoribosylamino)-pyrimidine + formate + 2 phosphate + 3 H(+) [RHEA:23704]
Step 2 of 4: diaminohydroxyphosphoribosylaminopyrimidine deaminase (EC 3.5.4.26); 5-amino-6-(5-phosphoribosylamino)uracil reductase (EC 1.1.1.193). Genes: BJI46_01980 (A0A1E7RCZ3)
  2,5-diamino-6-hydroxy-4-(5-phosphoribosylamino)-pyrimidine + H2O + H(+) = 5-amino-6-(5-phospho-D-ribosylamino)uracil + NH4(+) [RHEA:21868]
  5-amino-6-(5-phospho-D-ribitylamino)uracil + NADP(+) = 5-amino-6-(5-phospho-D-ribosylamino)uracil + NADPH + H(+) [RHEA:17845]

Sub-pathway: riboflavin from 2-hydroxy-3-oxobutyl phosphate and 5-amino-6-(D-ribitylamino)uracil
Step 1 of 2: 6,7-dimethyl-8-ribityllumazine synthase (EC 2.5.1.78). Genes: ribH (BJI46_03360, A0A1E7R557)
  (2S)-2-hydroxy-3-oxobutyl phosphate + 5-amino-6-(D-ribitylamino)uracil = 6,7-dimethyl-8-(1-D-ribityl)lumazine + phosphate + 2 H2O + H(+) [RHEA:26152]

Pathway: riboflavin biosynthesis (cofactor biosynthesis) in Acinetobacter qingfengensis.
